Biotin biosynthesis in Oryza barthii

Class: Cofactor biosynthesis. Proteins placed by automatic annotation (unreviewed entries).

Other members. Genes: OBART08G22110 (A0A0D3H2Q1)
